D-Allulose Degradation (SMP0344220, PW349959)

Organism: Alistipes putredinis DSM 17216
Category: Metabolite Pathway / Metabolic
Propagated by homology from SMP0000845

Summary
D-allose can be used as source of carbon for E.coli. D-allose is imported into E.coli by D-allose ABC transporter without phosphorylation. Allose-6-phosphate isomerase and allulose-6-phosphate 3-epimerase catalyze the remaining reactions resulting in D-allulose 6 phosphate and Beta-D-fructofuranose 6-phosphate respectively. Once Beta D fructofuranose 6-phosphate is synthesized, it can be used in the glycolysis and pyruvatedehydrogenase pathway.

Compounds and other labels in the diagram
Adenosine diphosphate; Adenosine triphosphate; aldehydo-D-allose 6-phosphate; D-allopyranose; D-allulose 6-phosphate; Hydrogen Ion; Phosphate; Protein; Water; β-D-fructofuranose 6-phosphate